Protoporphyrin-IX biosynthesis in Aspergillus wentii DTO 134E9

Class: Porphyrin-containing compound metabolism. Proteins placed by automatic annotation (unreviewed entries).

Sub-pathway: 5-aminolevulinate from glycine
Step 1 of 1: 5-aminolevulinate synthase (EC 2.3.1.37). Genes: ASPWEDRAFT_167395 (A0A1L9S2J5)
  succinyl-CoA + glycine + H(+) = 5-aminolevulinate + CO2 + CoA [RHEA:12921]

Sub-pathway: coproporphyrinogen-III from 5-aminolevulinate
Step 1 of 4: porphobilinogen synthase (EC 4.2.1.24). Genes: ASPWEDRAFT_36241 (A0A1L9RUD2)
  2 5-aminolevulinate = porphobilinogen + 2 H2O + H(+) [RHEA:24064]
Step 2 of 4: hydroxymethylbilane synthase (EC 2.5.1.61). Genes: ASPWEDRAFT_26628 (A0A1L9RQQ1)
  4 porphobilinogen + H2O = hydroxymethylbilane + 4 NH4(+) [RHEA:13185]
Step 4 of 4: uroporphyrinogen decarboxylase (EC 4.1.1.37). Genes: ASPWEDRAFT_169533 (A0A1L9RXM1)
  uroporphyrinogen III + 4 H(+) = coproporphyrinogen III + 4 CO2 [RHEA:19865]
  uroporphyrinogen I + 4 H(+) = coproporphyrinogen I + 4 CO2 [RHEA:31239]

Sub-pathway: protoporphyrin-IX from protoporphyrinogen-IX
Step 1 of 1: protoporphyrinogen oxidase (EC 1.3.3.4). Genes: ASPWEDRAFT_32562 (A0A1L9R629)
  protoporphyrinogen IX + 3 O2 = protoporphyrin IX + 3 H2O2 [RHEA:25576]

Not placed at a step:
Other members. Genes: ASPWEDRAFT_112192 (A0A1L9RLA6), ASPWEDRAFT_22493 (A0A1L9RZP7)
